Sorghum bicolor: enzymatic reactions outside pathways, EC 3.6 (part 13 of 14)

Source: SorghumCyc

Reactions (part 13 of 14):
- H2O + a nucleoside triphosphate <=> phosphate + a nucleoside diphosphate (EC 3.6.1.15; NUCLEOSIDE-TRIPHOSPHATASE-RXN)
   enzyme: vacuolar sorting protein 4b, putative, expressed, encoded by Sb03g006580.1 (SB03G006580.1)
   enzyme: ABC-2 type transporter family protein, expressed, encoded by Sb03g007760.1 (SB03G007760.1), Sb03g033300.1 (SB03G033300.1), Sb01g046620.1 (SB01G046620.1), Sb10g021930.1 (SB10G021930.1), Sb10g023730.1 (SB10G023730.1), Sb10g023740.1 (SB10G023740.1), Sb10g023750.1 (SB10G023750.1), Sb07g004390.1 (SB07G004390.1), Sb06g019540.1 (SB06G019540.1), Sb05g004940.1 (SB05G004940.1)
   enzyme: helicase associated domain family protein, expressed, encoded by Sb03g008040.1 (SB03G008040.1), Sb01g008080.1 (SB01G008080.1), Sb01g019570.1 (SB01G019570.1), Sb06g016980.1 (SB06G016980.1)
   enzyme: toluene ABC transporter, ATP-binding protein, putative, expressed, encoded by Sb03g009220.1 (SB03G009220.1), Sb02g011310.1 (SB02G011310.1), Sb01g035190.1 (SB01G035190.1)
   enzyme: U6 snRNA-associated Sm-like protein LSm4, putative, expressed, encoded by Sb03g009880.1 (SB03G009880.1), Sb03g009890.1 (SB03G009890.1)
   enzyme: ADP-ribosylation factor 1, putative, expressed, encoded by Sb03g010350.1 (SB03G010350.1), Sb03g037760.1 (SB03G037760.1), Sb03g041560.1 (SB03G041560.1), Sb02g005260.1 (SB02G005260.1), Sb02g006540.1 (SB02G006540.1), Sb02g008541.1 (SB02G008541.1), Sb01g043820.1 (SB01G043820.1), Sb02g036550.1 (SB02G036550.1), Sb02g039540.1 (SB02G039540.1), Sb01g003770.1 (SB01G003770.1), Sb01g012290.1 (SB01G012290.1), Sb10g007630.1 (SB10G007630.1), Sb01g027720.1 (SB01G027720.1), Sb09g023880.1 (SB09G023880.1), Sb07g008560.1 (SB07G008560.1), Sb01g033450.1 (SB01G033450.1), Sb05g022850.1 (SB05G022850.1), Sb04g002400.1 (SB04G002400.1), Sb04g028860.1 (SB04G028860.1), Sb04g030910.1 (SB04G030910.1), Sb04g031485.1 (SB04G031485.1)
   enzyme: pre-mRNA-splicing factor ATP-dependent RNA helicase PRP16, putative, expressed, encoded by Sb03g010540.1 (SB03G010540.1), Sb01g044300.1 (SB01G044300.1), Sb02g034295.1 (SB02G034295.1), Sb10g005130.1 (SB10G005130.1), Sb09g019260.1 (SB09G019260.1), Sb09g030450.1 (SB09G030450.1), Sb07g026490.1 (SB07G026490.1), Sb01g037170.1 (SB01G037170.1), Sb04g022460.1 (SB04G022460.1), Sb03g002030.1 (SB03G002030.1)
   enzyme: carbamoyl-phosphate synthase small chain, putative, expressed, encoded by Sb03g011000.1 (SB03G011000.1), Sb04g030380.1 (SB04G030380.1), Sb04g030390.1 (SB04G030390.1)
   enzyme: nucleoside-triphosphatase activity, encoded by Sb03g011733.1 (SB03G011733.1), Sb03g026800.1 (SB03G026800.1), Sb03g044710.1 (SB03G044710.1), Sb03g045290.1 (SB03G045290.1), Sb03g046670.1 (SB03G046670.1), Sb02g003013.1 (SB02G003013.1), Sb02g020820.1 (SB02G020820.1), Sb02g021535.1 (SB02G021535.1), Sb02g022180.1 (SB02G022180.1), Sb02g022370.1 (SB02G022370.1), Sb02g025543.1 (SB02G025543.1), Sb02g037910.1 (SB02G037910.1), Sb02g042016.1 (SB02G042016.1), Sb01g050336.1 (SB01G050336.1), Sb01g005980.1 (SB01G005980.1), Sb01g012852.1 (SB01G012852.1), Sb01g015550.1 (SB01G015550.1), Sb01g020130.1 (SB01G020130.1), Sb01g021220.1 (SB01G021220.1), Sb2995s002010.1 (SB2995S002010.1), Sb0012s012570.1 (SB0012S012570.1), Sb0012s017630.1 (SB0012S017630.1), Sb0012s018770.1 (SB0012S018770.1), Sb10g010515.1 (SB10G010515.1), Sb01g026320.1 (SB01G026320.1), Sb01g026970.1 (SB01G026970.1), Sb09g008040.1 (SB09G008040.1), Sb09g016160.1 (SB09G016160.1), Sb09g017230.1 (SB09G017230.1), Sb09g023410.1 (SB09G023410.1), Sb09g023420.1 (SB09G023420.1), Sb09g029620.1 (SB09G029620.1), Sb08g018460.1 (SB08G018460.1), Sb08g021280.1 (SB08G021280.1), Sb07g002360.1 (SB07G002360.1), Sb07g008840.1 (SB07G008840.1), Sb07g020600.1 (SB07G020600.1), Sb07g020900.1 (SB07G020900.1), Sb07g021740.1 (SB07G021740.1), Sb07g024540.1 (SB07G024540.1), Sb07g027780.1 (SB07G027780.1), Sb06g000360.1 (SB06G000360.1), Sb06g001180.1 (SB06G001180.1), Sb06g001660.1 (SB06G001660.1), Sb06g001850.1 (SB06G001850.1), Sb06g013720.1 (SB06G013720.1), Sb06g013840.1 (SB06G013840.1), Sb06g014610.1 (SB06G014610.1), Sb06g016400.1 (SB06G016400.1), Sb06g024420.1 (SB06G024420.1), Sb05g001940.1 (SB05G001940.1), Sb05g002670.1 (SB05G002670.1), Sb05g011880.1 (SB05G011880.1), Sb05g015090.1 (SB05G015090.1), Sb05g016770.1 (SB05G016770.1), Sb05g017210.1 (SB05G017210.1), Sb05g017235.1 (SB05G017235.1), Sb05g020460.1 (SB05G020460.1), Sb05g025470.1 (SB05G025470.1), Sb05g027033.1 (SB05G027033.1), Sb04g004660.1 (SB04G004660.1), Sb04g012940.1 (SB04G012940.1), Sb04g020125.1 (SB04G020125.1), Sb04g027400.1 (SB04G027400.1), Sb04g037770.1 (SB04G037770.1)
   enzyme: ATP-binding cassette sub-family B member 10, mitochondrial precursor, putative, expressed, encoded by Sb03g011860.1 (SB03G011860.1), Sb03g023740.1 (SB03G023740.1), Sb03g028340.1 (SB03G028340.1), Sb03g031990.1 (SB03G031990.1), Sb03g032000.1 (SB03G032000.1), Sb03g032030.1 (SB03G032030.1), Sb03g033290.1 (SB03G033290.1), Sb03g037570.1 (SB03G037570.1), Sb03g038870.1 (SB03G038870.1), Sb03g043470.1 (SB03G043470.1), Sb03g043470.2 (SB03G043470.2), Sb03g043700.1 (SB03G043700.1), Sb03g047490.1 (SB03G047490.1), Sb02g003500.1 (SB02G003500.1), Sb02g009790.1 (SB02G009790.1), Sb02g011160.1 (SB02G011160.1), Sb02g011160.2 (SB02G011160.2), Sb02g019540.1 (SB02G019540.1), Sb02g034640.1 (SB02G034640.1), Sb02g034640.2 (SB02G034640.2), Sb02g036730.1 (SB02G036730.1), Sb02g039460.1 (SB02G039460.1), Sb02g040850.1 (SB02G040850.1), Sb01g004150.1 (SB01G004150.1), Sb01g005750.1 (SB01G005750.1), Sb01g005780.1 (SB01G005780.1), Sb01g007710.1 (SB01G007710.1), Sb01g011630.1 (SB01G011630.1), Sb01g017320.1 (SB01G017320.1), Sb10g001630.1 (SB10G001630.1), Sb10g001640.1 (SB10G001640.1), Sb10g030040.1 (SB10G030040.1), Sb09g002940.1 (SB09G002940.1), Sb09g022960.1 (SB09G022960.1), Sb09g024100.1 (SB09G024100.1), Sb09g027320.1 (SB09G027320.1), Sb09g027330.1 (SB09G027330.1), Sb09g029950.1 (SB09G029950.1), Sb08g001380.1 (SB08G001380.1), Sb08g004510.1 (SB08G004510.1), Sb08g007660.1 (SB08G007660.1), Sb08g014910.1 (SB08G014910.1), Sb01g030450.1 (SB01G030450.1), Sb07g003510.1 (SB07G003510.1), Sb07g003520.1 (SB07G003520.1), Sb07g023730.1 (SB07G023730.1), Sb07g025560.1 (SB07G025560.1), Sb01g048570.1 (SB01G048570.1), Sb06g018860.1 (SB06G018860.1), Sb06g020350.1 (SB06G020350.1), Sb06g022690.1 (SB06G022690.1), Sb06g025220.1 (SB06G025220.1), Sb06g026530.1 (SB06G026530.1), Sb06g030350.1 (SB06G030350.1), Sb05g002110.1 (SB05G002110.1), Sb05g004610.1 (SB05G004610.1), Sb01g034520.1 (SB01G034520.1), Sb04g002220.1 (SB04G002220.1), Sb04g002220.2 (SB04G002220.2), Sb04g006087.1 (SB04G006087.1), Sb04g006090.1 (SB04G006090.1), Sb04g006100.1 (SB04G006100.1), Sb04g008045.1 (SB04G008045.1), Sb04g022480.1 (SB04G022480.1), Sb04g026490.1 (SB04G026490.1), Sb04g031170.1 (SB04G031170.1), Sb04g031570.1 (SB04G031570.1), Sb04g036570.1 (SB04G036570.1), Sb04g038450.1 (SB04G038450.1), Sb01g039110.1 (SB01G039110.1)
   enzyme: ATP binding protein, putative, expressed, encoded by Sb01g040155.1 (SB01G040155.1), Sb03g026320.1 (SB03G026320.1), Sb03g028370.1 (SB03G028370.1), Sb03g030700.1 (SB03G030700.1), Sb03g041350.1 (SB03G041350.1), Sb03g045920.1 (SB03G045920.1), Sb02g000790.1 (SB02G000790.1), Sb02g001095.1 (SB02G001095.1), Sb02g003740.1 (SB02G003740.1), Sb02g007860.1 (SB02G007860.1), Sb02g019360.1 (SB02G019360.1), Sb02g029540.1 (SB02G029540.1), Sb02g033370.1 (SB02G033370.1), Sb02g033760.1 (SB02G033760.1), Sb02g034060.1 (SB02G034060.1), Sb02g036460.1 (SB02G036460.1), Sb02g038340.1 (SB02G038340.1), Sb02g039580.1 (SB02G039580.1), Sb02g040560.1 (SB02G040560.1), Sb01g010150.1 (SB01G010150.1), Sb01g013120.1 (SB01G013120.1), Sb10g023200.1 (SB10G023200.1), Sb10g023880.1 (SB10G023880.1), Sb10g024200.1 (SB10G024200.1), Sb10g027780.1 (SB10G027780.1), Sb09g018900.1 (SB09G018900.1), Sb09g020890.1 (SB09G020890.1), Sb09g021260.1 (SB09G021260.1), Sb09g021270.1 (SB09G021270.1), Sb08g020570.1 (SB08G020570.1), Sb07g002570.1 (SB07G002570.1), Sb07g025880.1 (SB07G025880.1), Sb06g019790.1 (SB06G019790.1), Sb06g033430.1 (SB06G033430.1), Sb06g033430.2 (SB06G033430.2), Sb06g034070.1 (SB06G034070.1), Sb04g004160.1 (SB04G004160.1), Sb04g006690.1 (SB04G006690.1), Sb04g006690.2 (SB04G006690.2), Sb04g022660.1 (SB04G022660.1), Sb04g026765.1 (SB04G026765.1), Sb04g028420.1 (SB04G028420.1), Sb04g028590.1 (SB04G028590.1), Sb04g029530.1 (SB04G029530.1), Sb04g030430.1 (SB04G030430.1), Sb04g032530.1 (SB04G032530.1), Sb04g032540.1 (SB04G032540.1), Sb04g037100.1 (SB04G037100.1)
   enzyme: stripe rust resistance protein Yr10, putative, expressed, encoded by Sb03g013510.1 (SB03G013510.1), Sb03g039670.1 (SB03G039670.1), Sb10g000390.1 (SB10G000390.1), Sb10g000390.2 (SB10G000390.2), Sb10g004260.1 (SB10G004260.1), Sb05g023970.1 (SB05G023970.1), Sb05g023970.2 (SB05G023970.2), Sb05g024030.1 (SB05G024030.1), Sb05g024070.1 (SB05G024070.1)
   enzyme: AT hook motif family protein, expressed, encoded by Sb01g040350.1 (SB01G040350.1)
   enzyme: ATP synthase epsilon chain, putative, encoded by Sb03g013850.1 (SB03G013850.1), Sb03g031470.1 (SB03G031470.1), Sb03g031480.1 (SB03G031480.1), Sb01g041610.1 (SB01G041610.1), Sb02g026260.1 (SB02G026260.1), Sb02g026810.1 (SB02G026810.1), Sb02g026811.1 (SB02G026811.1), Sb01g009980.1 (SB01G009980.1), Sb10g011790.1 (SB10G011790.1), Sb10g023980.1 (SB10G023980.1), Sb09g020180.1 (SB09G020180.1), Sb09g027790.1 (SB09G027790.1), Sb09g027790.2 (SB09G027790.2), Sb07g026260.1 (SB07G026260.1), Sb05g007205.1 (SB05G007205.1), Sb04g002210.1 (SB04G002210.1), Sb04g007200.1 (SB04G007200.1)
   enzyme: multidrug resistance-associated protein 3, putative, expressed, encoded by Sb03g014130.1 (SB03G014130.1), Sb03g022890.1 (SB03G022890.1), Sb01g045940.1 (SB01G045940.1), Sb01g047430.1 (SB01G047430.1), Sb10g004070.1 (SB10G004070.1), Sb10g022190.1 (SB10G022190.1), Sb09g006080.1 (SB09G006080.1), Sb07g027770.1 (SB07G027770.1), Sb07g027785.1 (SB07G027785.1), Sb06g002070.1 (SB06G002070.1), Sb06g002080.1 (SB06G002080.1), Sb06g014250.1 (SB06G014250.1), Sb06g026830.1 (SB06G026830.1), Sb04g018530.1 (SB04G018530.1), Sb01g038915.1 (SB01G038915.1), Sb01g038917.1 (SB01G038917.1), Sb03g004300.1 (SB03G004300.1)
   enzyme: ATIPT1, putative, expressed, encoded by Sb03g014490.1 (SB03G014490.1), Sb03g047153.1 (SB03G047153.1), Sb03g047160.1 (SB03G047160.1), Sb02g006400.1 (SB02G006400.1), Sb02g042160.1 (SB02G042160.1), Sb01g003950.1 (SB01G003950.1), Sb10g031125.1 (SB10G031125.1), Sb06g014810.1 (SB06G014810.1)
   enzyme: DNA replication licensing factor mcm4, putative, expressed, encoded by Sb03g024490.1 (SB03G024490.1)
   enzyme: ATP-dependent RNA helicase DBP5, putative, expressed, encoded by Sb03g025200.1 (SB03G025200.1), Sb03g025200.2 (SB03G025200.2), Sb01g046570.1 (SB01G046570.1), Sb01g017760.1 (SB01G017760.1), Sb01g017770.1 (SB01G017770.1), Sb10g028940.1 (SB10G028940.1), Sb09g030730.1 (SB09G030730.1), Sb09g030730.2 (SB09G030730.2), Sb04g003390.1 (SB04G003390.1), Sb04g038330.1 (SB04G038330.1)
   enzyme: pre-mRNA-processing ATP-dependent RNA helicase prp-5, putative, expressed, encoded by Sb03g025240.1 (SB03G025240.1), Sb03g025240.2 (SB03G025240.2), Sb03g043450.1 (SB03G043450.1), Sb02g005950.1 (SB02G005950.1), Sb02g005950.2 (SB02G005950.2), Sb02g009590.1 (SB02G009590.1), Sb01g004540.1 (SB01G004540.1), Sb01g004540.2 (SB01G004540.2), Sb01g010590.1 (SB01G010590.1), Sb10g023440.1 (SB10G023440.1), Sb07g024245.1 (SB07G024245.1), Sb05g023460.1 (SB05G023460.1), Sb05g024780.1 (SB05G024780.1), Sb01g037410.1 (SB01G037410.1), Sb03g002860.1 (SB03G002860.1), Sb03g004420.1 (SB03G004420.1)
   enzyme: ATPase, coupled to transmembrane movement of substances, putative, expressed, encoded by Sb03g025310.1 (SB03G025310.1), Sb03g027870.1 (SB03G027870.1), Sb03g028190.1 (SB03G028190.1), Sb03g028200.1 (SB03G028200.1), Sb03g029850.1 (SB03G029850.1), Sb03g032050.1 (SB03G032050.1), Sb03g033810.1 (SB03G033810.1), Sb03g033830.1 (SB03G033830.1), Sb03g033833.1 (SB03G033833.1), Sb03g033840.1 (SB03G033840.1), Sb03g033870.1 (SB03G033870.1), Sb03g033880.1 (SB03G033880.1), Sb03g033890.1 (SB03G033890.1), Sb03g034130.1 (SB03G034130.1), Sb03g034410.1 (SB03G034410.1), Sb03g034410.2 (SB03G034410.2), Sb03g041890.1 (SB03G041890.1), Sb03g042560.1 (SB03G042560.1), Sb02g006660.1 (SB02G006660.1), Sb02g011220.1 (SB02G011220.1), Sb02g016800.1 (SB02G016800.1), Sb02g022260.1 (SB02G022260.1), Sb02g032020.1 (SB02G032020.1), Sb02g032470.1 (SB02G032470.1), Sb02g034100.1 (SB02G034100.1), Sb02g034110.1 (SB02G034110.1), Sb02g034120.1 (SB02G034120.1), Sb02g034130.1 (SB02G034130.1), Sb02g034140.1 (SB02G034140.1), Sb02g034150.1 (SB02G034150.1), Sb02g034160.1 (SB02G034160.1), Sb02g034170.1 (SB02G034170.1), Sb02g034450.1 (SB02G034450.1), Sb02g036210.1 (SB02G036210.1), Sb02g036220.1 (SB02G036220.1), Sb01g000400.1 (SB01G000400.1), Sb01g000420.1 (SB01G000420.1), Sb01g020835.1 (SB01G020835.1), Sb10g002150.1 (SB10G002150.1), Sb10g004230.1 (SB10G004230.1), Sb10g004240.1 (SB10G004240.1), Sb10g004560.1 (SB10G004560.1), Sb01g048320.1 (SB01G048320.1), Sb10g020390.1 (SB10G020390.1), Sb10g023110.1 (SB10G023110.1), Sb10g028495.1 (SB10G028495.1), Sb09g006910.1 (SB09G006910.1), Sb09g019010.1 (SB09G019010.1), Sb09g019210.1 (SB09G019210.1), Sb09g026240.1 (SB09G026240.1), Sb09g026250.1 (SB09G026250.1), Sb09g026260.1 (SB09G026260.1), Sb09g026270.1 (SB09G026270.1), Sb09g026280.1 (SB09G026280.1), Sb09g026300.1 (SB09G026300.1), Sb09g026310.1 (SB09G026310.1), Sb08g002530.1 (SB08G002530.1), Sb08g016700.1 (SB08G016700.1), Sb08g019890.1 (SB08G019890.1), Sb07g000565.1 (SB07G000565.1), Sb07g002380.1 (SB07G002380.1), Sb07g011880.1 (SB07G011880.1), Sb07g023550.1 (SB07G023550.1), Sb06g002300.1 (SB06G002300.1), Sb06g020440.1 (SB06G020440.1), Sb05g017280.1 (SB05G017280.1), Sb05g021870.1 (SB05G021870.1), Sb05g021880.1 (SB05G021880.1), Sb05g021920.1 (SB05G021920.1), Sb05g023240.1 (SB05G023240.1), Sb05g023250.1 (SB05G023250.1), Sb01g035800.1 (SB01G035800.1), Sb04g003400.1 (SB04G003400.1), Sb01g036350.1 (SB01G036350.1), Sb04g008700.1 (SB04G008700.1), Sb01g037450.1 (SB01G037450.1), Sb04g034380.1 (SB04G034380.1), Sb04g037470.1 (SB04G037470.1), Sb03g001640.1 (SB03G001640.1), Sb03g001690.1 (SB03G001690.1), Sb03g003580.1 (SB03G003580.1)
   enzyme: OsFtsH5 - Oryza sativa FtsH protease, homologue of AtFtsH4, expressed, encoded by Sb03g025820.1 (SB03G025820.1), Sb03g028120.1 (SB03G028120.1), Sb10g008130.1 (SB10G008130.1), Sb10g026830.1 (SB10G026830.1), Sb10g026830.2 (SB10G026830.2), Sb10g030720.1 (SB10G030720.1), Sb10g030720.2 (SB10G030720.2), Sb09g030660.1 (SB09G030660.1), Sb04g033360.1 (SB04G033360.1)
   enzyme: XIB, putative, expressed, encoded by Sb03g026110.1 (SB03G026110.1), Sb03g032760.1 (SB03G032760.1), Sb03g032770.1 (SB03G032770.1), Sb02g010040.1 (SB02G010040.1), Sb02g036390.1 (SB02G036390.1), Sb01g000330.1 (SB01G000330.1), Sb01g008180.1 (SB01G008180.1), Sb01g018770.1 (SB01G018770.1), Sb01g023150.1 (SB01G023150.1), Sb01g023160.1 (SB01G023160.1), Sb01g023170.1 (SB01G023170.1), Sb10g008210.1 (SB10G008210.1), Sb09g026840.1 (SB09G026840.1), Sb09g026850.1 (SB09G026850.1), Sb04g034830.1 (SB04G034830.1), Sb04g037210.1 (SB04G037210.1)
   enzyme: BCS1 protein, putative, expressed, encoded by Sb03g027200.1 (SB03G027200.1), Sb03g029270.1 (SB03G029270.1), Sb01g049680.1 (SB01G049680.1), Sb02g005600.1 (SB02G005600.1), Sb02g005600.2 (SB02G005600.2), Sb02g005630.1 (SB02G005630.1), Sb02g005650.1 (SB02G005650.1), Sb02g005660.1 (SB02G005660.1), Sb02g025400.1 (SB02G025400.1), Sb02g026090.1 (SB02G026090.1), Sb02g034780.1 (SB02G034780.1), Sb02g034790.1 (SB02G034790.1), Sb02g034820.1 (SB02G034820.1), Sb02g034830.1 (SB02G034830.1), Sb02g034840.1 (SB02G034840.1), Sb02g034850.1 (SB02G034850.1), Sb01g004740.1 (SB01G004740.1), Sb01g016970.1 (SB01G016970.1), Sb10g028600.1 (SB10G028600.1), Sb10g028610.1 (SB10G028610.1), Sb09g030310.1 (SB09G030310.1), Sb09g030320.1 (SB09G030320.1), Sb09g030330.1 (SB09G030330.1), Sb08g023140.1 (SB08G023140.1), Sb08g023150.1 (SB08G023150.1), Sb01g032030.1 (SB01G032030.1), Sb01g034560.1 (SB01G034560.1), Sb03g004030.1 (SB03G004030.1)
   enzyme: katanin p60 ATPase-containing subunit A-like 1, putative, expressed, encoded by Sb03g027270.1 (SB03G027270.1), Sb03g028368.1 (SB03G028368.1), Sb03g030830.1 (SB03G030830.1), Sb03g031360.1 (SB03G031360.1), Sb03g035010.1 (SB03G035010.1), Sb02g042560.1 (SB02G042560.1), Sb10g001950.1 (SB10G001950.1), Sb10g007950.1 (SB10G007950.1), Sb10g009910.1 (SB10G009910.1), Sb10g030060.1 (SB10G030060.1), Sb10g030060.2 (SB10G030060.2), Sb09g029900.1 (SB09G029900.1), Sb08g012570.1 (SB08G012570.1), Sb08g017570.1 (SB08G017570.1), Sb08g017577.1 (SB08G017577.1), Sb05g026170.1 (SB05G026170.1), Sb01g035620.1 (SB01G035620.1), Sb04g027890.1 (SB04G027890.1), Sb03g001130.1 (SB03G001130.1)
   enzyme: PDR5-like ABC transporter, putative, encoded by Sb03g027430.1 (SB03G027430.1), Sb03g027440.1 (SB03G027440.1), Sb03g027460.1 (SB03G027460.1), Sb03g027480.1 (SB03G027480.1), Sb03g027490.1 (SB03G027490.1), Sb03g027500.1 (SB03G027500.1), Sb03g027510.1 (SB03G027510.1), Sb03g027520.1 (SB03G027520.1), Sb02g021200.1 (SB02G021200.1), Sb02g022270.1 (SB02G022270.1), Sb02g024840.1 (SB02G024840.1), Sb02g034950.1 (SB02G034950.1), Sb01g000220.1 (SB01G000220.1), Sb01g016770.1 (SB01G016770.1), Sb01g016775.1 (SB01G016775.1), Sb10g024610.1 (SB10G024610.1), Sb08g002900.1 (SB08G002900.1), Sb08g002910.1 (SB08G002910.1), Sb05g024240.1 (SB05G024240.1), Sb04g007260.1 (SB04G007260.1), Sb04g007270.1 (SB04G007270.1), Sb04g029306.1 (SB04G029306.1), Sb04g029310.1 (SB04G029310.1), Sb03g004010.1 (SB03G004010.1)
   enzyme: disease resistance protein, putative, expressed, encoded by Sb01g040830.1 (SB01G040830.1), Sb03g036800.1 (SB03G036800.1), Sb09g020393.1 (SB09G020393.1), Sb09g020396.1 (SB09G020396.1), Sb08g019690.1 (SB08G019690.1)
   enzyme: ATP-dependent RNA helicase has1, putative, expressed, encoded by Sb03g028090.1 (SB03G028090.1), Sb03g028100.1 (SB03G028100.1), Sb10g020525.1 (SB10G020525.1), Sb04g037930.1 (SB04G037930.1)
   enzyme: expressed protein, encoded by Sb01g041160.1 (SB01G041160.1), Sb03g034100.1 (SB03G034100.1), Sb03g037270.1 (SB03G037270.1), Sb01g041880.1 (SB01G041880.1), Sb03g040630.1 (SB03G040630.1), Sb03g042890.1 (SB03G042890.1), Sb01g042560.1 (SB01G042560.1), Sb03g045450.1 (SB03G045450.1), Sb03g045460.1 (SB03G045460.1), Sb03g045480.1 (SB03G045480.1), Sb03g045490.1 (SB03G045490.1), Sb03g045510.1 (SB03G045510.1), Sb03g045520.1 (SB03G045520.1), Sb03g045630.1 (SB03G045630.1), Sb02g003395.1 (SB02G003395.1), Sb02g003400.1 (SB02G003400.1), Sb02g005070.1 (SB02G005070.1), Sb02g007050.1 (SB02G007050.1), Sb02g012650.1 (SB02G012650.1), Sb02g029080.1 (SB02G029080.1), Sb02g030930.1 (SB02G030930.1), Sb02g035460.1 (SB02G035460.1), Sb02g035460.2 (SB02G035460.2), Sb02g035460.3 (SB02G035460.3), Sb02g035460.4 (SB02G035460.4), Sb02g035480.1 (SB02G035480.1), Sb02g035490.1 (SB02G035490.1), Sb02g035520.1 (SB02G035520.1), Sb02g037380.1 (SB02G037380.1), Sb02g038400.1 (SB02G038400.1), Sb02g038400.2 (SB02G038400.2), Sb01g001430.1 (SB01G001430.1), Sb01g009770.1 (SB01G009770.1), Sb01g012380.1 (SB01G012380.1), Sb01g013810.1 (SB01G013810.1), Sb10g001210.1 (SB10G001210.1), Sb10g002130.1 (SB10G002130.1), Sb10g003860.1 (SB10G003860.1), Sb01g025310.1 (SB01G025310.1), Sb01g048330.1 (SB01G048330.1), Sb10g020900.1 (SB10G020900.1), Sb10g023710.1 (SB10G023710.1), Sb09g018730.1 (SB09G018730.1), Sb09g018730.2 (SB09G018730.2), Sb09g018730.3 (SB09G018730.3), Sb09g018730.4 (SB09G018730.4), Sb09g018750.1 (SB09G018750.1), Sb09g021800.1 (SB09G021800.1), Sb09g024320.1 (SB09G024320.1), Sb09g025890.1 (SB09G025890.1), Sb09g029740.1 (SB09G029740.1), Sb08g006480.1 (SB08G006480.1), Sb08g019670.1 (SB08G019670.1), Sb01g030480.1 (SB01G030480.1), Sb07g026530.1 (SB07G026530.1), Sb07g026540.1 (SB07G026540.1), Sb07g028470.1 (SB07G028470.1), Sb06g005690.1 (SB06G005690.1), Sb06g005700.1 (SB06G005700.1), Sb06g015590.1 (SB06G015590.1), Sb06g033250.1 (SB06G033250.1), Sb05g023860.1 (SB05G023860.1), Sb05g027690.1 (SB05G027690.1), Sb04g006850.1 (SB04G006850.1), Sb04g019230.1 (SB04G019230.1), Sb04g021700.1 (SB04G021700.1), Sb04g034530.1 (SB04G034530.1), Sb04g037420.1 (SB04G037420.1), Sb04g037420.2 (SB04G037420.2), Sb03g003540.1 (SB03G003540.1)
   enzyme: PEX1, putative, expressed, encoded by Sb01g041170.1 (SB01G041170.1), Sb01g043340.1 (SB01G043340.1), Sb02g011250.1 (SB02G011250.1), Sb02g011260.1 (SB02G011260.1), Sb02g038270.1 (SB02G038270.1), Sb01g000380.1 (SB01G000380.1), Sb01g047360.1 (SB01G047360.1), Sb01g020010.1 (SB01G020010.1), Sb10g001120.1 (SB10G001120.1), Sb09g014430.1 (SB09G014430.1), Sb09g026970.1 (SB09G026970.1), Sb07g024480.1 (SB07G024480.1), Sb06g026590.1 (SB06G026590.1), Sb04g000370.1 (SB04G000370.1), Sb04g000370.2 (SB04G000370.2), Sb04g029620.1 (SB04G029620.1)
   enzyme: 26S protease regulatory subunit 7, putative, expressed, encoded by Sb03g030500.1 (SB03G030500.1), Sb01g043050.1 (SB01G043050.1), Sb01g043050.2 (SB01G043050.2), Sb02g043840.1 (SB02G043840.1), Sb01g013750.1 (SB01G013750.1), Sb10g005010.1 (SB10G005010.1), Sb10g023320.1 (SB10G023320.1), Sb10g023770.1 (SB10G023770.1), Sb04g006830.1 (SB04G006830.1), Sb04g007170.1 (SB04G007170.1), Sb04g035230.1 (SB04G035230.1), Sb04g036320.1 (SB04G036320.1), Sb04g036320.2 (SB04G036320.2)
   enzyme: origin recognition complex subunit 4, putative, expressed, encoded by Sb03g031370.1 (SB03G031370.1)
   enzyme: cytokinin synthase, putative, expressed, encoded by Sb03g031570.1 (SB03G031570.1), Sb09g027683.1 (SB09G027683.1)
   enzyme: stigma/style ABC transporter, putative, expressed, encoded by Sb03g032350.1 (SB03G032350.1), Sb03g039110.1 (SB03G039110.1), Sb09g001900.1 (SB09G001900.1), Sb09g001940.1 (SB09G001940.1), Sb07g009430.1 (SB07G009430.1), Sb01g038970.1 (SB01G038970.1)
   enzyme: NB-ARC domain containing protein, encoded by Sb03g033130.1 (SB03G033130.1), Sb03g036450.1 (SB03G036450.1), Sb02g001220.1 (SB02G001220.1), Sb02g001230.1 (SB02G001230.1), Sb02g001250.1 (SB02G001250.1), Sb02g001260.1 (SB02G001260.1), Sb02g001270.1 (SB02G001270.1), Sb02g001290.1 (SB02G001290.1), Sb02g001390.1 (SB02G001390.1), Sb02g001396.1 (SB02G001396.1), Sb01g043130.1 (SB01G043130.1), Sb02g007300.1 (SB02G007300.1), Sb02g034940.1 (SB02G034940.1), Sb10g005000.1 (SB10G005000.1), Sb10g019620.1 (SB10G019620.1), Sb08g001640.1 (SB08G001640.1), Sb08g002350.1 (SB08G002350.1), Sb08g002390.1 (SB08G002390.1), Sb08g002410.1 (SB08G002410.1), Sb08g016665.1 (SB08G016665.1), Sb01g031500.1 (SB01G031500.1), Sb06g013770.1 (SB06G013770.1), Sb05g002950.1 (SB05G002950.1)
   enzyme: RAB, member of RAS oncogene family-like 3, putative, expressed, encoded by Sb01g041370.1 (SB01G041370.1)
   enzyme: nucleoside-triphosphatase/ nucleotide binding protein, putative, expressed, encoded by Sb03g033660.1 (SB03G033660.1), Sb03g036320.1 (SB03G036320.1), Sb08g006520.1 (SB08G006520.1), Sb07g002080.1 (SB07G002080.1), Sb06g020470.1 (SB06G020470.1)
   enzyme: cell cycle checkpoint protein RAD17, putative, expressed, encoded by Sb01g041380.1 (SB01G041380.1)
   enzyme: ATP-dependent Clp protease ATP-binding subunit clpA homolog,chloroplast precursor, putative, expressed, encoded by Sb03g034390.1 (SB03G034390.1), Sb09g025900.1 (SB09G025900.1), Sb08g007750.1 (SB08G007750.1), Sb08g007750.2 (SB08G007750.2), Sb07g000710.1 (SB07G000710.1), Sb07g002440.1 (SB07G002440.1), Sb01g032210.1 (SB01G032210.1), Sb06g014590.1 (SB06G014590.1), Sb06g015220.1 (SB06G015220.1), Sb06g016690.1 (SB06G016690.1), Sb04g005570.1 (SB04G005570.1), Sb04g021410.1 (SB04G021410.1), Sb04g021960.1 (SB04G021960.1)
   enzyme: RNA helicase A, putative, expressed, encoded by Sb03g035700.1 (SB03G035700.1)
   enzyme: cobalt import ATP-binding protein cbiO 2, putative, expressed, encoded by Sb03g035830.1 (SB03G035830.1)
   enzyme: signal recognition particle 54 kDa protein 2, putative, expressed, encoded by Sb03g036030.1 (SB03G036030.1), Sb03g045950.1 (SB03G045950.1), Sb01g014030.1 (SB01G014030.1), Sb01g014055.1 (SB01G014055.1), Sb09g025050.1 (SB09G025050.1)
   enzyme: CC-NBS-LRR resistance protein MLA13, putative, encoded by Sb03g036150.1 (SB03G036150.1), Sb02g004900.1 (SB02G004900.1), Sb02g038425.1 (SB02G038425.1), Sb10g004020.1 (SB10G004020.1), Sb10g028720.1 (SB10G028720.1), Sb10g028730.1 (SB10G028730.1), Sb09g001800.1 (SB09G001800.1), Sb01g028490.1 (SB01G028490.1), Sb08g017060.1 (SB08G017060.1), Sb05g005853.1 (SB05G005853.1), Sb05g005910.1 (SB05G005910.1), Sb05g005940.1 (SB05G005940.1), Sb05g005950.1 (SB05G005950.1)
   enzyme: disease resistance protein RGA4, putative, encoded by Sb03g037120.1 (SB03G037120.1)
   enzyme: disease resistance protein RGA2, putative, expressed, encoded by Sb03g037540.1 (SB03G037540.1), Sb02g001410.1 (SB02G001410.1), Sb10g028270.1 (SB10G028270.1), Sb09g024125.1 (SB09G024125.1), Sb08g017310.1 (SB08G017310.1), Sb08g020630.1 (SB08G020630.1), Sb07g025360.1 (SB07G025360.1), Sb07g025850.1 (SB07G025850.1), Sb07g025890.1 (SB07G025890.1), Sb04g001410.1 (SB04G001410.1), Sb04g006770.1 (SB04G006770.1)
   enzyme: ruvB-like 1, putative, expressed, encoded by Sb03g039200.1 (SB03G039200.1), Sb02g037530.1 (SB02G037530.1), Sb04g002430.1 (SB04G002430.1)
   enzyme: ATP-binding cassette sub-family E member 1, putative, expressed, encoded by Sb01g042020.1 (SB01G042020.1)
